A KEGG organism pathway
Organism: Mesorhizobium mediterraneum (Prokaryotes > Bacteria > Alphaproteobacteria > Mesorhizobium)
Genes are placed on KEGG's reference pathway by orthology. The organism may not use every step.

Reaction sequence 1
(1) L-Glutamate => L-Glutamyl 5-phosphate. ATP + L-Glutamate <=> ADP + L-Glutamyl 5-phosphate (R00239, EC 2.7.2.11). Catalysed by glutamate 5-kinase: proB (LRP31_05705).
(2) L-Glutamyl 5-phosphate => L-Glutamate 5-semialdehyde. L-Glutamate 5-semialdehyde + Orthophosphate + NADP+ <=> L-Glutamyl 5-phosphate + NADPH + H+ (R03313, EC 1.2.1.41). Catalysed by glutamate-5-semialdehyde dehydrogenase: LRP31_05715.
(3) L-Glutamate 5-semialdehyde <=> (S)-1-Pyrroline-5-carboxylate. L-Glutamate 5-semialdehyde <=> (S)-1-Pyrroline-5-carboxylate + H2O (R03314). Non-enzymatic.
(4) (S)-1-Pyrroline-5-carboxylate <=> L-Proline. L-Proline + NADP+ <=> (S)-1-Pyrroline-5-carboxylate + NADPH + H+ (R01251, EC 1.5.1.2). Catalysed by pyrroline-5-carboxylate reductase: proC (LRP31_31910).

Reaction sequence 2
(1) L-Arginine => L-Ornithine. L-Arginine + H2O <=> L-Ornithine + Urea (R00551, EC 3.5.3.1). Catalysed by arginase: LRP31_02110, LRP31_13405, LRP31_13500, LRP31_30915.
(2) L-Ornithine => Putrescine. L-Ornithine <=> Putrescine + CO2 (R00670, EC 4.1.1.17). Catalysed by ornithine decarboxylase: odc2 (LRP31_11930), LRP31_16965.

Reaction sequence 3
(1) L-Proline => (S)-1-Pyrroline-5-carboxylate. L-Proline + Quinone <=> (S)-1-Pyrroline-5-carboxylate + Hydroquinone (R01253, EC 1.5.5.2). Catalysed by RHH-type transcriptional regulator, proline utilization regulon repressor / proline dehydrogenase / delta 1-pyrroline-5-carboxylate dehydrogenase: putA (LRP31_18485).
(2) (S)-1-Pyrroline-5-carboxylate <=> L-Glutamate 5-semialdehyde. L-Glutamate 5-semialdehyde <=> (S)-1-Pyrroline-5-carboxylate + H2O (R03314). Non-enzymatic.
(3) L-Glutamate 5-semialdehyde => L-Glutamate. L-Glutamate 5-semialdehyde + NADP+ + H2O <=> L-Glutamate + NADPH + H+ (R13148, EC 1.2.1.88). Catalysed by RHH-type transcriptional regulator, proline utilization regulon repressor / proline dehydrogenase / delta 1-pyrroline-5-carboxylate dehydrogenase: putA.

Reaction sequence 4 (genes listed for only part of it)
(1) Putrescine => gamma-L-Glutamylputrescine. Reaction R07414. No gene is listed for this step.
(2) gamma-L-Glutamylputrescine => gamma-Glutamyl-gamma-aminobutyraldehyde. gamma-L-Glutamylputrescine + H2O + Oxygen <=> gamma-Glutamyl-gamma-aminobutyraldehyde + Ammonia + Hydrogen peroxide (R07415, EC 1.4.3.-). Catalysed by gamma-glutamylputrescine oxidase: LRP31_04940, LRP31_31820.
(3) gamma-Glutamyl-gamma-aminobutyraldehyde => 4-(L-gamma-Glutamylamino)butanoate. gamma-Glutamyl-gamma-aminobutyraldehyde + NAD+ + H2O <=> 4-(L-gamma-Glutamylamino)butanoate + NADH + H+ (R07417, EC 1.2.1.99). Catalysed by 4-(gamma-glutamylamino)butanal dehydrogenase: LRP31_28055, LRP31_30585. Alternatively: gamma-Glutamyl-gamma-aminobutyraldehyde + NADP+ + H2O <=> 4-(L-gamma-Glutamylamino)butanoate + NADPH + H+ (R07418, EC 1.2.1.99). Catalysed by 4-(gamma-glutamylamino)butanal dehydrogenase: LRP31_28055, LRP31_30585.
(4) 4-(L-gamma-Glutamylamino)butanoate => 4-Aminobutanoate. Reaction R07419. No gene is listed for this step.

Reaction sequence 5 (genes listed for only part of it)
(1) Putrescine => N-Acetylputrescine. Reaction R01156. No gene is listed for this step.
(2) N-Acetylputrescine => N4-Acetylaminobutanal. N-Acetylputrescine + H2O + Oxygen <=> N4-Acetylaminobutanal + Ammonia + Hydrogen peroxide (R04025, EC 1.4.3.4). Catalysed by monoamine oxidase: LRP31_04175, LRP31_07020.
(3) N4-Acetylaminobutanal => 4-Acetamidobutanoate. N4-Acetylaminobutanal + NAD+ + H2O <=> 4-Acetamidobutanoate + NADH + H+ (R05050, EC 1.2.1.3). Catalysed by aldehyde dehydrogenase (NAD+): LRP31_03035, LRP31_29620, LRP31_29870.
(4) 4-Acetamidobutanoate => 4-Aminobutanoate. Reaction R01987. No gene is listed for this step.

Further reactions
  Agmatine => Putrescine. Agmatine + H2O <=> Putrescine + Urea (R01157, EC 3.5.3.11). Catalysed by agmatinase: LRP31_21825, speB (LRP31_23900), LRP31_30360.
  (S)-1-Pyrroline-5-carboxylate <=> L-Proline. L-Proline + NAD+ <=> (S)-1-Pyrroline-5-carboxylate + NADH + H+ (R01248, EC 1.5.1.2). Catalysed by pyrroline-5-carboxylate reductase: proC.
  4-Guanidinobutanamide => 4-Guanidinobutanoate. 4-Guanidinobutanamide + H2O <=> 4-Guanidinobutanoate + Ammonia (R03180, EC 3.5.1.4). Catalysed by amidase: LRP31_00860, LRP31_02440, LRP31_05150, LRP31_08835, LRP31_11925, LRP31_15875, LRP31_04005.
  L-Arginine => 5-Guanidino-2-oxopentanoate. L-Arginine + Pyruvate <=> 5-Guanidino-2-oxopentanoate + L-Alanine (R08197, EC 2.6.1.84). Catalysed by arginine:pyruvate transaminase: LRP31_18010.
  4-Aminobutyraldehyde => 4-Aminobutanoate. 4-Aminobutyraldehyde + NADP+ + H2O <=> 4-Aminobutanoate + NADPH + H+ (R01986, EC 1.2.1.3). Catalysed by aldehyde dehydrogenase (NAD+): LRP31_03035, LRP31_29620, LRP31_29870.
  4-Aminobutyraldehyde => 4-Aminobutanoate. 4-Aminobutyraldehyde + NAD+ + H2O <=> 4-Aminobutanoate + NADH + H+ (R02549, EC 1.2.1.19, 1.2.1.3). Catalysed by aldehyde dehydrogenase (NAD+): LRP31_03035, LRP31_29620, LRP31_29870; aminobutyraldehyde dehydrogenase: LRP31_00755.
  Putrescine => 4-Aminobutyraldehyde. Putrescine + Pyruvate <=> 4-Aminobutyraldehyde + L-Alanine (R08714, EC 2.6.1.113). Catalysed by putrescine---pyruvate transaminase: LRP31_18285.
  Creatinine <=> Creatine. Creatinine + H2O <=> Creatine (R01884, EC 3.5.2.10). Catalysed by creatinine amidohydrolase: LRP31_14150, LRP31_17960.
  Creatinine => N-Methylhydantoin. Creatinine + H2O <=> N-Methylhydantoin + Ammonia (R02922, EC 3.5.4.21). Catalysed by cytosine/creatinine deaminase: LRP31_00830, LRP31_17985.
  N-Methylhydantoin <=> N-Carbamoylsarcosine. ATP + N-Methylhydantoin + 2 H2O <=> ADP + Orthophosphate + N-Carbamoylsarcosine (R03187, EC 3.5.2.14). Catalysed by N-methylhydantoinase A: LRP31_03020, LRP31_31160; N-methylhydantoinase B: LRP31_03015, LRP31_31155.
  L-Glutamate 5-semialdehyde => L-Glutamate. L-Glutamate 5-semialdehyde + NAD+ + H2O <=> L-Glutamate + NADH + H+ (R00245, EC 1.2.1.88). Catalysed by RHH-type transcriptional regulator, proline utilization regulon repressor / proline dehydrogenase / delta 1-pyrroline-5-carboxylate dehydrogenase: putA.
  (S)-1-Pyrroline-5-carboxylate => L-Glutamate. (S)-1-Pyrroline-5-carboxylate + NAD+ + 2 H2O <=> L-Glutamate + NADH + H+ (R00707, EC 1.2.1.88). Catalysed by RHH-type transcriptional regulator, proline utilization regulon repressor / proline dehydrogenase / delta 1-pyrroline-5-carboxylate dehydrogenase: putA.
  L-1-Pyrroline-3-hydroxy-5-carboxylate => Hydroxyproline. Hydroxyproline + NAD+ <=> L-1-Pyrroline-3-hydroxy-5-carboxylate + NADH + H+ (R03291, EC 1.5.1.2). Catalysed by pyrroline-5-carboxylate reductase: proC.
  L-1-Pyrroline-3-hydroxy-5-carboxylate => Hydroxyproline. Hydroxyproline + NADP+ <=> L-1-Pyrroline-3-hydroxy-5-carboxylate + NADPH + H+ (R03293, EC 1.5.1.2). Catalysed by pyrroline-5-carboxylate reductase: proC.
  L-4-Hydroxyglutamate semialdehyde => L-erythro-4-Hydroxyglutamate. L-erythro-4-Hydroxyglutamate + NADH + H+ <=> L-4-Hydroxyglutamate semialdehyde + NAD+ + H2O (R05051, EC 1.2.1.88). Catalysed by RHH-type transcriptional regulator, proline utilization regulon repressor / proline dehydrogenase / delta 1-pyrroline-5-carboxylate dehydrogenase: putA.
  L-erythro-4-Hydroxyglutamate => (4R)-4-Hydroxy-2-oxoglutarate. L-erythro-4-Hydroxyglutamate + 2-Oxoglutarate <=> (4R)-4-Hydroxy-2-oxoglutarate + L-Glutamate (R05052, EC 2.6.1.1). Catalysed by aspartate aminotransferase: LRP31_13215, LRP31_11885; aspartate aminotransferase: LRP31_21880; aspartate aminotransferase: LRP31_03725.
  L-erythro-4-Hydroxyglutamate => (4R)-4-Hydroxy-2-oxoglutarate. D-Aspartate + (4R)-4-Hydroxy-2-oxoglutarate <=> Oxaloacetate + L-erythro-4-Hydroxyglutamate (R05053, EC 2.6.1.21). Catalysed by D-alanine transaminase: LRP31_21900.
  L-1-Pyrroline-3-hydroxy-5-carboxylate => L-erythro-4-Hydroxyglutamate. L-1-Pyrroline-3-hydroxy-5-carboxylate + NAD+ + 2 H2O <=> L-erythro-4-Hydroxyglutamate + NADH + H+ (R04444, EC 1.2.1.88). Catalysed by RHH-type transcriptional regulator, proline utilization regulon repressor / proline dehydrogenase / delta 1-pyrroline-5-carboxylate dehydrogenase: putA.
  L-1-Pyrroline-3-hydroxy-5-carboxylate => L-erythro-4-Hydroxyglutamate. L-1-Pyrroline-3-hydroxy-5-carboxylate + NADP+ + 2 H2O <=> L-erythro-4-Hydroxyglutamate + NADPH + H+ (R04445, EC 1.2.1.88). Catalysed by RHH-type transcriptional regulator, proline utilization regulon repressor / proline dehydrogenase / delta 1-pyrroline-5-carboxylate dehydrogenase: putA.
  L-Proline <=> D-Proline (R01255, EC 5.1.1.4). Catalysed by proline racemase: LRP31_00895, LRP31_30605.
  L-Ornithine <=> L-Proline. L-Ornithine <=> L-Proline + Ammonia (R00671, EC 4.3.1.12). Catalysed by ornithine cyclodeaminase: LRP31_24340.
  Peptide => L-Proline. Peptide + H2O <=> L-Proline + Peptide (R00135, EC 3.4.11.5). Catalysed by proline iminopeptidase: pip (LRP31_26280).
  cis-3-Hydroxy-L-proline => 1-Pyrroline-2-carboxylate. cis-3-Hydroxy-L-proline <=> 1-Pyrroline-2-carboxylate + H2O (R11625, EC 4.2.1.171). Catalysed by cis-L-3-hydroxyproline dehydratase: LRP31_29715.

This pathway is Arginine and proline metabolism - Mesorhizobium mediterraneum.
KEGG pathway mmei00330
Class: Metabolism > Amino acid metabolism

Modules complete in this genome
  Polyamine biosynthesis, arginine => ornithine => putrescine (M00134)
  Proline biosynthesis, glutamate => proline (M00015)
  Proline degradation, proline => glutamate (M00970)
